# Rhodococcus sp. BGS-1C

Carbohydrate-active enzymes of this genome, by CAZy family (locus or protein name [GenBank protein]).
Taxonomy ID: 2100132
Lineage: cellular organisms; Bacteria; Bacillati; Actinomycetota; Actinomycetes; Mycobacteriales; Nocardiaceae; Rhodococcus; unclassified Rhodococcus (in: high G+C Gram-positive bacteria)
Glycoside Hydrolases (GH) in 35 proteins; GlycosylTransferases (GT) in 56 proteins; Carbohydrate Esterases (CE) in 8 proteins; Carbohydrate-Binding Modules (CBM) in 5 proteins

GH2
  C5142_12395 [XWO29202.1]
GH3
  C5142_13615 [XWO25216.1]
GH13
  C5142_12225 (TreS) [XWO24987.1]
  C5142_23485 [XWO26880.1]
  C5142_21215 [XWO26501.1]
  C5142_01510 (TreY) [XWO27176.1]
  C5142_14560 [XWO25374.1]
GH15
  C5142_18875 (OtsB) [XWO26101.1]
  C5142_00380 [XWO28888.1]
GH16
  C5142_13465 [XWO29225.1]
  C5142_12370 [XWO25013.1]
GH39
  C5142_12900 [XWO25097.1]
  C5142_12890 [XWO25096.1]
  C5142_12895 [XWO29214.1]
GH57
  C5142_06095 [XWO29052.1]
GH63
  C5142_15185 [XWO25485.1]
GH65
  C5142_18290 [XWO26007.1]
GH76
  C5142_19175 [XWO29375.1]
GH77
  C5142_00115 (MalQ) [XWO26952.1]
GH183
  C5142_22435 [XWO26703.1]
GH184
  C5142_11315 [XWO28823.1]
GHnc
  C5142_08830 [XWO29115.1]
  C5142_13220 [XWO25148.1]
  C5142_10145 [XWO28629.1]
  C5142_21255 [XWO29418.1]
  C5142_09000 [XWO28427.1]
  C5142_05200 [XWO27777.1]
  C5142_20870 [XWO26440.1]
  C5142_06380 [XWO27974.1]
  C5142_21485 [XWO26544.1]
GT1
  C5142_05075 [XWO27756.1]
  C5142_06825 [XWO28053.1]
  C5142_19700 (fragment) [XWO26239.1]
  C5142_14625 [XWO25385.1]
  C5142_19695 (fragment) [XWO26238.1]
GT2
  C5142_05300 [XWO27796.1]
  C5142_21210 [XWO26500.1]
  C5142_12375 [XWO29200.1]
  C5142_01295 [XWO28913.1]
  C5142_12385 [XWO25015.1]
  C5142_16245 [XWO25664.1]
  C5142_14175 [XWO29245.1]
  C5142_16260 [XWO25667.1]
  C5142_12160 [XWO29194.1]
  C5142_06740 [XWO28036.1]
  C5142_16235 [XWO29296.1]
  C5142_07690 [XWO28211.1]
  C5142_16220 [XWO25660.1]
  C5142_13250 [XWO25153.1]
  C5142_12390 [XWO29201.1]
  C5142_10615 [XWO28712.1]
  C5142_16100 [XWO25641.1]
  C5142_13525 [XWO25198.1]
  C5142_07920 (MftF) [XWO28249.1]
GT4
  C5142_06100 [XWO27928.1]
  C5142_12820 [XWO25084.1]
  C5142_12655 [XWO25058.1]
  C5142_12650 [XWO25057.1]
  C5142_12660 [XWO29209.1]
  C5142_14265 [XWO29250.1]
  C5142_13655 [XWO25223.1]
  C5142_20200 (MshA) [XWO26325.1]
  C5142_04500 [XWO27658.1]
  C5142_21445 (GlgA) [XWO29425.1]
  C5142_13720 [XWO25233.1]
  C5142_20605 [XWO26396.1]
  C5142_12675 (fragment) [XWO25061.1]
  C5142_01205 [XWO27128.1]
GT20
  C5142_12040 [XWO24955.1]
GT28
  C5142_01370 (MurG) [XWO27153.1]
GT35
  C5142_23490 (GlgP) [XWO26881.1]
GT39
  C5142_09035 [XWO29124.1]
GT51
  C5142_15025 [XWO29265.1]
  C5142_17985 [XWO29340.1]
GT53
  C5142_16170 [XWO29294.1]
  C5142_16175 [XWO25652.1]
GT81
  C5142_21420 [XWO26534.1]
GT83
  C5142_16250 [XWO25665.1]
GT85
  C5142_16185 [XWO25654.1]
GT87
  C5142_13095 [XWO25132.1]
  C5142_21270 (fragment) [XWO26511.1]
  C5142_01245 [XWO27135.1]
GT89
  C5142_16115 [XWO29292.1]
GT119
  C5142_15505 [XWO29275.1]
GTnc
  C5142_12865 [XWO25091.1]
  C5142_12875 [XWO25093.1]
CE1
  C5142_16120 [XWO25643.1]
  C5142_16125 [XWO29293.1]
  C5142_16130 [XWO25644.1]
  C5142_21220 [XWO26502.1]
CE4
  C5142_05575 (PuuE) [XWO29034.1]
CE5
  C5142_23805 [XWO26934.1]
CE14
  C5142_21300 (MshB) [XWO29419.1]
  C5142_21040 (McA) [XWO26469.1]
CBM48+GH13
  C5142_08155 (GlgX) [XWO28284.1]
  C5142_01505 (TreZ) [XWO27175.1]
  C5142_23480 (GlgB) [XWO26879.1]
  C5142_06140 (GlgX) [XWO27934.1]
  C5142_01515 (GlgX) [XWO27177.1]